Aeromonas_bestiarum_S23_bc23__testmultiplegenomes_RAST_fbamodel_SEED_model (TheMEMOLab/SalmonMicrobialGenomeAtlas_SMGA): Streptomycin biosynthesis
Organism: Aeromonas bestiarum
6 reactions and 7 genes.
The model file names no subsystems; reactions are grouped by the subsystem or pathway that their identifiers have in BiGG, VMH, KEGG or MetaCyc, so a group may be only a fragment of its pathway.

reaction | equation | compartment | EC | gene rule | PMID
rxn00216_c0: ATP:D-glucose 6-phosphotransferase | ATP + D-Glucose <-> ADP + H+ + D-glucose-6-phosphate | cytosol_0 | 2.7.1.1, 2.7.1.2 | Aeromonas_bestiarum_S23_bc23__testmultiplegenomes.RAST.CDS.2289 | -
rxn01675_c0: dTTP:alpha-D-glucose-1-phosphate thymidylyltransferase | Glucose-1-phosphate + TTP -> PPi + dTDPglucose | cytosol_0 | 2.7.7.24 | Aeromonas_bestiarum_S23_bc23__testmultiplegenomes.RAST.CDS.651 | -
rxn01997_c0: dTDPglucose 4,6-hydro-lyase | dTDPglucose -> H2O + dTDP-4-oxo-6-deoxy-D-glucose | cytosol_0 | 4.2.1.46 | Aeromonas_bestiarum_S23_bc23__testmultiplegenomes.RAST.CDS.624 or Aeromonas_bestiarum_S23_bc23__testmultiplegenomes.RAST.CDS.649 | -
rxn02000_c0: dTDP-4-dehydro-6-deoxy-D-glucose 3,5-epimerase | dTDP-4-oxo-6-deoxy-D-glucose <-> dTDP-4-oxo-L-rhamnose | cytosol_0 | 5.1.3.13 | Aeromonas_bestiarum_S23_bc23__testmultiplegenomes.RAST.CDS.652 | -
rxn02003_c0: dTDP-6-deoxy-L-mannose:NADP+ 4-oxidoreductase | NADP + dTDP-rhamnose <-> NADPH + H+ + dTDP-4-oxo-L-rhamnose | cytosol_0 | 1.1.1.133 | Aeromonas_bestiarum_S23_bc23__testmultiplegenomes.RAST.CDS.650 | -
rxn00883_c0: 1D myo Inositol 3 phosphate phosphohydrolase | H2O + Inositol 3-phosphate -> Phosphate + L-Inositol | cytosol_0 | 3.1.3.25 | Aeromonas_bestiarum_S23_bc23__testmultiplegenomes.RAST.CDS.1856 | -

Genes: Aeromonas_bestiarum_S23_bc23__testmultiplegenomes.RAST.CDS.2289, Aeromonas_bestiarum_S23_bc23__testmultiplegenomes.RAST.CDS.652, Aeromonas_bestiarum_S23_bc23__testmultiplegenomes.RAST.CDS.624, Aeromonas_bestiarum_S23_bc23__testmultiplegenomes.RAST.CDS.649, Aeromonas_bestiarum_S23_bc23__testmultiplegenomes.RAST.CDS.651, Aeromonas_bestiarum_S23_bc23__testmultiplegenomes.RAST.CDS.1856, Aeromonas_bestiarum_S23_bc23__testmultiplegenomes.RAST.CDS.650